Organism: Phyllostomus discolor. Proteins placed by automatic annotation (unreviewed entries).

Member: alpha-1,3-mannosyl-glycoprotein 2-beta-N-acetylglucosaminyltransferase (EC 2.4.1.101). Genes: MGAT1 (A0A6J2MW76)
  N(4)-(alpha-D-Man-(1->3)-[alpha-D-Man-(1->3)-[alpha-D-Man-(1->6)]-alpha-D-Man-(1->6)]-beta-D-Man-(1->4)-beta-D-GlcNAc-(1->4)-beta-D-GlcNAc)-L-asparaginyl-[protein] (N-glucan mannose isomer 5A1,2) + UDP-N-acetyl-alpha-D-glucosamine = N(4)-{beta-D-GlcNAc-(1->2)-alpha-D-Man-(1->3)-[alpha-D-Man-(1->3)-[alpha-D-Man-(1->6)]-alpha-D-Man-(1->6)]-beta-D-Man-(1->4)-beta-D-GlcNAc-(1->4)-beta-D-GlcNAc}-L-asparaginyl-[protein] + UDP + H(+) [RHEA:11456]
Member: alpha-1,6-mannosyl-glycoprotein 2-beta-N-acetylglucosaminyltransferase (EC 2.4.1.143). Genes: MGAT2 (A0A6J2L6S3)
  an N(4)-{beta-D-GlcNAc-(1->2)-alpha-D-Man-(1->3)-[alpha-D-Man-(1->6)]-beta-D-Man-(1->4)-beta-D-GlcNAc-(1->4)-beta-D-GlcNAc}-L-asparaginyl-[protein] + UDP-N-acetyl-alpha-D-glucosamine = N(4)-{beta-D-GlcNAc-(1->2)-alpha-D-Man-(1->3)-[beta-D-GlcNAc-(1->2)-alpha-D-Man-(1->6)]-beta-D-Man-(1->4)-beta-D-GlcNAc-(1->4)-beta-D-GlcNAc}-L-asparaginyl-[protein] + UDP + H(+) [RHEA:12941]
Member: glycoprotein 6-alpha-L-fucosyltransferase (EC 2.4.1.68). Genes: FUT8 (A0A6J2L4S2)
  N(4)-{beta-D-GlcNAc-(1->2)-alpha-D-Man-(1->3)-[beta-D-GlcNAc-(1->2)-alpha-D-Man-(1->6)]-beta-D-Man-(1->4)-beta-D-GlcNAc-(1->4)-beta-D-GlcNAc}-L-asparaginyl-[protein] + GDP-beta-L-fucose = an N(4)-{beta-D-GlcNAc-(1->2)-alpha-D-Man-(1->3)-[beta-D-GlcNAc-(1->2)-alpha-D-Man-(1->6)]-beta-D-Man-(1->4)-beta-D-GlcNAc-(1->4)-[alpha-L-Fuc-(1->6)]-beta-D-GlcNAc}-L-asparaginyl-[protein] + GDP + H(+) [RHEA:12985]
Member: UDP-N-acetylglucosamine--dolichyl-phosphate N-acetylglucosaminephosphotransferase (EC 2.7.8.15). Genes: DPAGT1 (A0A6J2LVQ5)
  a di-trans,poly-cis-dolichyl phosphate + UDP-N-acetyl-alpha-D-glucosamine = an N-acetyl-alpha-D-glucosaminyl-diphospho-di-trans,poly-cis-dolichol + UMP [RHEA:13289]
Member: dolichyldiphosphatase (EC 3.6.1.43). Genes: DOLPP1 (A0A6J2LVN4)
  a di-trans,poly-cis-dolichyl diphosphate + H2O = a di-trans,poly-cis-dolichyl phosphate + phosphate + H(+) [RHEA:14385]
Member: xylosylprotein 4-beta-galactosyltransferase (EC 2.4.1.133). Genes: B4GALT7 (A0A6J2N352)
  3-O-(beta-D-xylosyl)-L-seryl-[protein] + UDP-alpha-D-galactose = 3-O-(beta-D-galactosyl-(1->4)-beta-D-xylosyl)-L-seryl-[protein] + UDP + H(+) [RHEA:15297]
Member: N-acetylgalactosaminide beta-1,3-galactosyltransferase (EC 2.4.1.122). Genes: C1GALT1 (A0A6J2MLX7)
  an N-acetyl-alpha-D-galactosaminyl derivative + UDP-alpha-D-galactose = a beta-D-galactosyl-(1->3)-N-acetyl-alpha-D-galactosaminyl derivative + UDP + H(+) [RHEA:15621]
  a 3-O-[N-acetyl-alpha-D-galactosaminyl]-L-threonyl-[protein] + UDP-alpha-D-galactose = a 3-O-[beta-D-galactosyl-(1->3)-N-acetyl-alpha-D-galactosaminyl]-L-threonyl-[protein] + UDP + H(+) [RHEA:56196]
  a 3-O-[N-acetyl-alpha-D-galactosaminyl]-L-seryl-[protein] + UDP-alpha-D-galactose = a 3-O-[beta-D-galactosyl-(1->3)-N-acetyl-alpha-D-galactosaminyl]-L-seryl-[protein] + UDP + H(+) [RHEA:56200]
Member: N-acetylgalactosaminide beta-1,3-galactosyltransferase (EC 2.4.1.122). Genes: C1GALT1 (A0A7E6CGZ1)
  an N-acetyl-alpha-D-galactosaminyl derivative + UDP-alpha-D-galactose = a beta-D-galactosyl-(1->3)-N-acetyl-alpha-D-galactosaminyl derivative + UDP + H(+) [RHEA:15621]
  a 3-O-[N-acetyl-alpha-D-galactosaminyl]-L-seryl-[protein] + UDP-alpha-D-galactose = a 3-O-[beta-D-galactosyl-(1->3)-N-acetyl-alpha-D-galactosaminyl]-L-seryl-[protein] + UDP + H(+) [RHEA:56200]
  a 3-O-[N-acetyl-alpha-D-galactosaminyl]-L-threonyl-[protein] + UDP-alpha-D-galactose = a 3-O-[beta-D-galactosyl-(1->3)-N-acetyl-alpha-D-galactosaminyl]-L-threonyl-[protein] + UDP + H(+) [RHEA:56196]
Member: alpha-1,6-mannosyl-glycoprotein 6-beta-N-acetylglucosaminyltransferase (EC 2.4.1.155). Genes: MGAT5 (A0A6J2L9J0), MGAT5B (A0A6J2MDJ1)
  N(4)-{beta-D-GlcNAc-(1->2)-[beta-D-GlcNAc-(1->4)]-alpha-D-Man-(1->3)-[beta-D-GlcNAc-(1->2)-alpha-D-Man-(1->6)]-beta-D-Man-(1->4)-beta-D-GlcNAc-(1->4)-beta-D-GlcNAc}-L-asparaginyl-[protein] + UDP-N-acetyl-alpha-D-glucosamine = N(4)-{beta-D-GlcNAc-(1->2)-[beta-D-GlcNAc-(1->4)]-alpha-D-Man-(1->3)-[beta-D-GlcNAc-(1->2)-[beta-D-GlcNAc-(1->6)]-alpha-D-Man-(1->6)]-beta-D-Man-(1->4)-beta-D-GlcNAc-(1->4)-beta-D-GlcNAc}-L-asparaginyl-[protein] + UDP + H(+) [RHEA:16921]
Member: dolichyl-phosphate-mannose--protein mannosyltransferase (EC 2.4.1.109). Genes: POMT2 (A0A6J2L9Y8)
  a di-trans,poly-cis-dolichyl beta-D-mannosyl phosphate + L-seryl-[protein] = 3-O-(alpha-D-mannosyl)-L-seryl-[protein] + a di-trans,poly-cis-dolichyl phosphate + H(+) [RHEA:17377]
  a di-trans,poly-cis-dolichyl beta-D-mannosyl phosphate + L-threonyl-[protein] = 3-O-(alpha-D-mannosyl)-L-threonyl-[protein] + a di-trans,poly-cis-dolichyl phosphate + H(+) [RHEA:53396]
Member: N-acetyllactosamine synthase (EC 2.4.1.90); beta-N-acetylglucosaminylglycopeptide beta-1,4-galactosyltransferase (EC 2.4.1.38). Genes: B4GALT4 (A0A6J2L0H6), B4GALT2 (A0A6J2LSY1), B4GALT1 (A0A6J2MNK5)
  N-acetyl-D-glucosamine + UDP-alpha-D-galactose = beta-D-galactosyl-(1->4)-N-acetyl-D-glucosamine + UDP + H(+) [RHEA:17745]
  an N-acetyl-beta-D-glucosaminyl derivative + UDP-alpha-D-galactose = a beta-D-galactosyl-(1->4)-N-acetyl-beta-D-glucosaminyl derivative + UDP + H(+) [RHEA:22932]
  a beta-D-glucosylceramide + UDP-alpha-D-galactose = a beta-D-galactosyl-(1->4)-beta-D-glucosyl-(1<->1)-ceramide + UDP + H(+) [RHEA:62552]
  a neolactoside IV(3)-beta-GlcNAc-nLc4Cer + UDP-alpha-D-galactose = a neolactoside nLc6Cer + UDP + H(+) [RHEA:62548]
Member: N-acetyllactosamine synthase (EC 2.4.1.90); neolactotriaosylceramide beta-1,4-galactosyltransferase (EC 2.4.1.275); beta-N-acetylglucosaminylglycopeptide beta-1,4-galactosyltransferase (EC 2.4.1.38). Genes: B4GALT3 (A0A6J2L0U8)
  N-acetyl-D-glucosamine + UDP-alpha-D-galactose = beta-D-galactosyl-(1->4)-N-acetyl-D-glucosamine + UDP + H(+) [RHEA:17745]
  a beta-D-GlcNAc-(1->3)-beta-D-Gal-(1->4)-beta-D-Glc-(1<->1)-Cer(d18:1(4E)) + UDP-alpha-D-galactose = a neolactoside nLc4Cer(d18:1(4E)) + UDP + H(+) [RHEA:31499]
  an N-acetyl-beta-D-glucosaminyl derivative + UDP-alpha-D-galactose = a beta-D-galactosyl-(1->4)-N-acetyl-beta-D-glucosaminyl derivative + UDP + H(+) [RHEA:22932]
  a beta-D-glucosylceramide + UDP-alpha-D-galactose = a beta-D-galactosyl-(1->4)-beta-D-glucosyl-(1<->1)-ceramide + UDP + H(+) [RHEA:62552]
  a neolactoside IV(3)-beta-GlcNAc-nLc4Cer + UDP-alpha-D-galactose = a neolactoside nLc6Cer + UDP + H(+) [RHEA:62548]
Member: N-acetylglucosaminyl-proteoglycan 4-beta-glucuronosyltransferase (EC 2.4.1.225). Genes: EXT1 (A0A6J2NC09)
  3-O-{alpha-D-GlcNAc-[(1->4)-beta-D-GlcA-(1->4)-alpha-D-GlcNAc](n)-(1->4)-beta-D-GlcA-(1->3)-beta-D-Gal-(1->3)-beta-D-Gal-(1->4)-beta-D-Xyl}-L-seryl-[protein] + UDP-alpha-D-glucuronate = 3-O-{[(1->4)-beta-D-GlcA-(1->4)-alpha-D-GlcNAc](n+1)-(1->4)-beta-D-GlcA-(1->3)-beta-D-Gal-(1->3)-beta-D-Gal-(1->4)-beta-D-Xyl}-L-seryl-[protein] + UDP + H(+) [RHEA:20908]
Member: dolichyl-phosphate beta-D-mannosyltransferase (EC 2.4.1.83). Genes: DPM1 (A0A6J2MKC1)
  a di-trans,poly-cis-dolichyl phosphate + GDP-alpha-D-mannose = a di-trans,poly-cis-dolichyl beta-D-mannosyl phosphate + GDP [RHEA:21184]
Member: dolichyl-diphosphooligosaccharide--protein glycotransferase (EC 2.4.99.18). Genes: STT3B (A0A6J2M4S9), STT3A (A0A6J2MUQ7)
  a di-trans,poly-cis-dolichyl diphosphooligosaccharide + L-asparaginyl-[protein] = N(4)-(oligosaccharide-(1->4)-N-acetyl-beta-D-glucosaminyl-(1->4)-N-acetyl-beta-D-glucosaminyl)-L-asparaginyl-[protein] + a di-trans,poly-cis-dolichyl diphosphate + H(+) [RHEA:22980]
Member: galactosylgalactosylxylosylprotein 3-beta-glucuronosyltransferase (EC 2.4.1.135). Genes: B3GAT2 (A0A6J2LCI4), B3GAT3 (A0A6J2LVV0), B3GAT1 (A0A6J2MWK2)
  3-O-(beta-D-galactosyl-(1->3)-beta-D-galactosyl-(1->4)-beta-D-xylosyl)-L-seryl-[protein] + UDP-alpha-D-glucuronate = 3-O-(beta-D-GlcA-(1->3)-beta-D-Gal-(1->3)-beta-D-Gal-(1->4)-beta-D-Xyl)-L-seryl-[protein] + UDP + H(+) [RHEA:24168]
Member: GDP-Man:Man1GlcNAc2-PP-dolichol alpha-1,3-mannosyltransferase (EC 2.4.1.132); GDP-Man:Man2GlcNAc2-PP-dolichol alpha-1,6-mannosyltransferase (EC 2.4.1.257). Genes: ALG2 (A0A6J2LUK5)
  a beta-D-Man-(1->4)-beta-D-GlcNAc-(1->4)-alpha-D-GlcNAc-diphospho-di-trans,poly-cis-dolichol + GDP-alpha-D-mannose = an alpha-D-Man-(1->3)-beta-D-Man-(1->4)-beta-D-GlcNAc-(1->4)-alpha-D-GlcNAc-diphospho-di-trans,poly-cis-dolichol + GDP + H(+) [RHEA:29515]
  an alpha-D-Man-(1->3)-beta-D-Man-(1->4)-beta-D-GlcNAc-(1->4)-alpha-D-GlcNAc-diphospho-di-trans,poly-cis-dolichol + GDP-alpha-D-mannose = an alpha-D-Man-(1->3)-[alpha-D-Man-(1->6)]-beta-D-Man-(1->4)-beta-D-GlcNAc-(1->4)-alpha-D-GlcNAc-diphospho-di-trans,poly-cis-dolichol + GDP + H(+) [RHEA:29519]
  a beta-D-Man-(1->4)-beta-D-GlcNAc-(1->4)-alpha-D-GlcNAc-diphospho-di-trans,poly-cis-dolichol + GDP-alpha-D-mannose = an alpha-D-Man-(1->6)-beta-D-Man-(1->4)-beta-D-GlcNAc-(1->4)-alpha-D-GlcNAc-diphospho-di-trans,poly-cis-dolichol + GDP + H(+) [RHEA:79023]
  an alpha-D-Man-(1->6)-beta-D-Man-(1->4)-beta-D-GlcNAc-(1->4)-alpha-D-GlcNAc-diphospho-di-trans,poly-cis-dolichol + GDP-alpha-D-mannose = an alpha-D-Man-(1->3)-[alpha-D-Man-(1->6)]-beta-D-Man-(1->4)-beta-D-GlcNAc-(1->4)-alpha-D-GlcNAc-diphospho-di-trans,poly-cis-dolichol + GDP + H(+) [RHEA:79027]
Member: GDP-Man:Man3GlcNAc2-PP-dolichol alpha-1,2-mannosyltransferase (EC 2.4.1.131). Genes: ALG11 (A0A6J2MRE9)
  an alpha-D-Man-(1->3)-[alpha-D-Man-(1->6)]-beta-D-Man-(1->4)-beta-D-GlcNAc-(1->4)-alpha-D-GlcNAc-diphospho-di-trans,poly-cis-dolichol + 2 GDP-alpha-D-mannose = an alpha-D-Man-(1->2)-alpha-D-Man-(1->2)-alpha-D-Man-(1->3)-[alpha-D-Man-(1->6)]-beta-D-Man-(1->4)-beta-D-GlcNAc-(1->4)-alpha-D-GlcNAc-diphospho-di-trans,poly-cis-dolichol + 2 GDP + 2 H(+) [RHEA:29523]
Member: dolichyl-P-Man:Man5GlcNAc2-PP-dolichol alpha-1,3-mannosyltransferase (EC 2.4.1.258). Genes: ALG3 (A0A6J2L3P4)
  an alpha-D-Man-(1->2)-alpha-D-Man-(1->2)-alpha-D-Man-(1->3)-[alpha-D-Man-(1->6)]-beta-D-Man-(1->4)-beta-D-GlcNAc-(1->4)-alpha-D-GlcNAc-diphospho-di-trans,poly-cis-dolichol + a di-trans,poly-cis-dolichyl beta-D-mannosyl phosphate = an alpha-D-Man-(1->2)-alpha-D-Man-(1->2)-alpha-D-Man-(1->3)-[alpha-D-Man-(1->3)-alpha-D-Man-(1->6)]-beta-D-Man-(1->4)-beta-D-GlcNAc-(1->4)-alpha-D-GlcNAc-diphospho-di-trans,poly-cis-dolichol + a di-trans,poly-cis-dolichyl phosphate + H(+) [RHEA:29527]
Member: dolichyl-P-Man:Man7GlcNAc2-PP-dolichol alpha-1,6-mannosyltransferase (EC 2.4.1.260). Genes: ALG12 (A0A6J2NEN1)
  an alpha-D-Man-(1->2)-alpha-D-Man-(1->2)-alpha-D-Man-(1->3)-[alpha-D-Man-(1->2)-alpha-D-Man-(1->3)-alpha-D-Man-(1->6)]-beta-D-Man-(1->4)-beta-D-GlcNAc-(1->4)-alpha-D-GlcNAc-diphospho-di-trans,poly-cis-dolichol + a di-trans,poly-cis-dolichyl beta-D-mannosyl phosphate = an alpha-D-Man-(1->2)-alpha-D-Man-(1->2)-alpha-D-Man-(1->3)-[alpha-D-Man-(1->2)-alpha-D-Man-(1->3)-[alpha-D-Man-(1->6)]-alpha-D-Man-(1->6)]-beta-D-Man-(1->4)-beta-D-GlcNAc-(1->4)-alpha-D-GlcNAc-diphospho-di-trans,poly-cis-dolichol + a di-trans,poly-cis-dolichyl phosphate + H(+) [RHEA:29535]
Member: dolichyl-P-Glc:Man9GlcNAc2-PP-dolichol alpha-1,3-glucosyltransferase (EC 2.4.1.267). Genes: ALG6 (A0A6J2LPU3)
  an alpha-D-Man-(1->2)-alpha-D-Man-(1->2)-alpha-D-Man-(1->3)-[alpha-D-Man-(1->2)-alpha-D-Man-(1->3)-[alpha-D-Man-(1->2)-alpha-D-Man-(1->6)]-alpha-D-Man-(1->6)]-beta-D-Man-(1->4)-beta-D-GlcNAc-(1->4)-alpha-D-GlcNAc-diphospho-di-trans,poly-cis-dolichol + a di-trans,poly-cis-dolichyl beta-D-glucosyl phosphate = an alpha-D-Glc-(1->3)-alpha-D-Man-(1->2)-alpha-D-Man-(1->2)-alpha-D-Man-(1->3)-[alpha-D-Man-(1->2)-alpha-D-Man-(1->3)-[alpha-D-Man-(1->2)-alpha-D-Man-(1->6)]-alpha-D-Man-(1->6)]-beta-D-Man-(1->4)-beta-D-GlcNAc-(1->4)-alpha-D-GlcNAc-diphospho-di-trans,poly-cis-dolichol + a di-trans,poly-cis-dolichyl phosphate + H(+) [RHEA:30635]
Member: glucosylceramide beta-1,4-galactosyltransferase (EC 2.4.1.274). Genes: B4GALT5 (A0A6J2MPR7), B4GALT6 (A0A6J2MSF5)
  a beta-D-glucosyl-(1<->1')-N-acylsphing-4-enine + UDP-alpha-D-galactose = a beta-D-Gal-(1->4)-beta-D-Glc-(1<->1)-Cer(d18:1(4E)) + UDP + H(+) [RHEA:31495]
Member: protein O-mannose beta-1,4-N-acetylglucosaminyltransferase (EC 2.4.1.312). Genes: POMGNT2 (A0A6J2M553)
  3-O-(alpha-D-mannosyl)-L-threonyl-[protein] + UDP-N-acetyl-alpha-D-glucosamine = 3-O-(N-acetyl-beta-D-glucosaminyl-(1->4)-alpha-D-mannosyl)-L-threonyl-[protein] + UDP + H(+) [RHEA:37663]
Member. Genes: B4GAT1 (A0A6J2M1J4)
  3-O-[beta-D-Xyl-(1->4)-Rib-ol-P-Rib-ol-P-3-beta-D-GalNAc-(1->3)-beta-D-GlcNAc-(1->4)-(O-6-P-alpha-D-Man)]-Thr-[protein] + UDP-alpha-D-glucuronate = 3-O-[beta-D-GlcA-(1->3)-beta-D-Xyl-(1->4)-Rib-ol-P-Rib-ol-P-3-beta-D-GalNAc-(1->3)-beta-D-GlcNAc-(1->4)-(O-6-P-alpha-D-Man)]-Thr-[protein] + UDP + H(+) [RHEA:46860]
Member. Genes: LOC114511479 (A0A6J2N7Q9)
  a ganglioside GM1 + GDP-beta-L-fucose = a ganglioside Fuc-GM1 + GDP + H(+) [RHEA:48292]
Member: type 1 galactoside alpha-(1,2)-fucosyltransferase (EC 2.4.1.69); type 2 galactoside alpha-(1,2)-fucosyltransferase (EC 2.4.1.344). Genes: FUT1 (A0A6J2N2A7)
  a ganglioside GM1 + GDP-beta-L-fucose = a ganglioside Fuc-GM1 + GDP + H(+) [RHEA:48292]
  a neolactoside nLc4Cer(d18:1(4E)) + GDP-beta-L-fucose = a neolactoside IV(2)-alpha-Fuc-nLc4Cer(d18:1(4E)) + GDP + H(+) [RHEA:48304]
  a ganglioside GA1 + GDP-beta-L-fucose = a ganglioside Fuc-GA1 + GDP + H(+) [RHEA:48320]
  a beta-D-Gal-(1->3)-beta-D-GlcNAc-(1->3)-beta-D-Gal-(1->4)-beta-D-Glc-(1<->1')-Cer(d18:1(4E)) + GDP-beta-L-fucose = alpha-L-fucosyl-(1->2)- beta-D-galactosyl-(1->3)-N-acetyl-beta-D-glucosaminyl-(1->3)-beta-D-galactosyl-(1->4)-beta-D-glucosyl-(1<->1')-N-acylsphing-4-enine + GDP + H(+) [RHEA:32175]
  a beta-D-galactosyl-(1->4)-N-acetyl-beta-D-glucosaminyl derivative + GDP-beta-L-fucose = an alpha-L-Fuc-(1->2)-beta-D-Gal-(1->4)-beta-D-GlcNAc derivative + GDP + H(+) [RHEA:50668]
  beta-D-galactosyl-(1->3)-N-acetyl-D-galactosamine + GDP-beta-L-fucose = alpha-L-fucosyl-(1->2)-beta-D-galactosyl-(1->3)-N-acetyl-D-galactosamine + GDP + H(+) [RHEA:62964]
Member: type 2 galactoside alpha-(1,2)-fucosyltransferase (EC 2.4.1.344); type 1 galactoside alpha-(1,2)-fucosyltransferase (EC 2.4.1.69). Genes: LOC114511480 (A0A6J2N2A6)
  a ganglioside GM1 + GDP-beta-L-fucose = a ganglioside Fuc-GM1 + GDP + H(+) [RHEA:48292]
  a ganglioside GA1 + GDP-beta-L-fucose = a ganglioside Fuc-GA1 + GDP + H(+) [RHEA:48320]
  beta-D-galactosyl-(1->3)-N-acetyl-D-galactosamine + GDP-beta-L-fucose = alpha-L-fucosyl-(1->2)-beta-D-galactosyl-(1->3)-N-acetyl-D-galactosamine + GDP + H(+) [RHEA:62964]
  a beta-D-galactosyl-(1->4)-N-acetyl-beta-D-glucosaminyl derivative + GDP-beta-L-fucose = an alpha-L-Fuc-(1->2)-beta-D-Gal-(1->4)-beta-D-GlcNAc derivative + GDP + H(+) [RHEA:50668]
  a neolactoside nLc4Cer(d18:1(4E)) + GDP-beta-L-fucose = a neolactoside IV(2)-alpha-Fuc-nLc4Cer(d18:1(4E)) + GDP + H(+) [RHEA:48304]
  a beta-D-Gal-(1->3)-beta-D-GlcNAc-(1->3)-beta-D-Gal-(1->4)-beta-D-Glc-(1<->1')-Cer(d18:1(4E)) + GDP-beta-L-fucose = alpha-L-fucosyl-(1->2)- beta-D-galactosyl-(1->3)-N-acetyl-beta-D-glucosaminyl-(1->3)-beta-D-galactosyl-(1->4)-beta-D-glucosyl-(1<->1')-N-acylsphing-4-enine + GDP + H(+) [RHEA:32175]
  Lc4Cer + GDP-beta-L-fucose = alpha-L-fucosyl-(1->2)-beta-D-galactosyl-(1->3)-N-acetyl-beta-D-glucosaminyl-(1->3)-beta-D-galactosyl-(1->4)-beta-D-glucosyl-(1<->1')-ceramide + GDP + H(+) [RHEA:48792]
  a ganglioside GM1 (d18:1(4E)) + GDP-beta-L-fucose = a ganglioside Fuc-GM1 (d18:1(4E)) + GDP + H(+) [RHEA:42040]
  a globoside GalGb4Cer (d18:1(4E)) + GDP-beta-L-fucose = a globoside Globo-H (d18:1(4E)) + GDP + H(+) [RHEA:42044]
  a neolactoside nLc4Cer + GDP-beta-L-fucose = a neolactoside IV(2)-alpha-Fuc-nLc4Cer + GDP + H(+) [RHEA:48800]
  a ganglioside GD1b + GDP-beta-L-fucose = a ganglioside Fuc-GD1b + GDP + H(+) [RHEA:48324]
  a lactoside III(4)-a-Fuc-Lc4Cer + GDP-beta-L-fucose = a lactoside IV(2),III(4)-a-[Fuc]2-Lc4Cer + GDP + H(+) [RHEA:62616]
  a beta-D-galactosyl-(1->3)-N-acetyl-beta-D-glucosaminyl derivative + GDP-beta-L-fucose = an alpha-L-Fuc-(1->2)-beta-D-Gal-(1->3)-beta-D-GlcNAc derivative + GDP + H(+) [RHEA:50664]
Member: polypeptide N-acetylgalactosaminyltransferase (EC 2.4.1.41). Genes: GALNT12 (A0A6J2KVT0), GALNT9 (A0A6J2KW23), GALNT16 (A0A6J2LDS6), GALNT3 (A0A6J2LHU3), GALNT14 (A0A6J2M1N5), GALNT7 (A0A6J2M4L2), GALNT15 (A0A6J2M7L5), GALNTL6 (A0A6J2MAH8), GALNT11 (A0A6J2MU93), GALNT17 (A0A6J2MX08), GALNT10 (A0A6J2N2U5), GALNT2 (A0A6J2N5N1), LOC114512650 (A0A6J2NAZ3), GALNT6 (A0A6J2NFE7)
  L-threonyl-[protein] + UDP-N-acetyl-alpha-D-galactosamine = a 3-O-[N-acetyl-alpha-D-galactosaminyl]-L-threonyl-[protein] + UDP + H(+) [RHEA:52424]
  L-seryl-[protein] + UDP-N-acetyl-alpha-D-galactosamine = a 3-O-[N-acetyl-alpha-D-galactosaminyl]-L-seryl-[protein] + UDP + H(+) [RHEA:23956]
Member: ditrans,polycis-polyprenyl diphosphate synthase [(2E,6E)-farnesyl diphosphate specific] (EC 2.5.1.87). Genes: NUS1 (A0A6J2LD28)
  n isopentenyl diphosphate + (2E,6E)-farnesyl diphosphate = a di-trans,poly-cis-polyprenyl diphosphate + n diphosphate [RHEA:53008]
Member: dolichyl-phosphate-mannose--protein mannosyltransferase (EC 2.4.1.109). Genes: POMT1 (A0A6J2MN63)
  a di-trans,poly-cis-dolichyl beta-D-mannosyl phosphate + L-threonyl-[protein] = 3-O-(alpha-D-mannosyl)-L-threonyl-[protein] + a di-trans,poly-cis-dolichyl phosphate + H(+) [RHEA:53396]
  a di-trans,poly-cis-dolichyl beta-D-mannosyl phosphate + L-seryl-[protein] = 3-O-(alpha-D-mannosyl)-L-seryl-[protein] + a di-trans,poly-cis-dolichyl phosphate + H(+) [RHEA:17377]
Member: D-ribitol-5-phosphate cytidylyltransferase (EC 2.7.7.40). Genes: CRPPA (A0A6J2MUW0)
  D-ribulose 5-phosphate + CTP + H(+) = CDP-D-ribulose + diphosphate [RHEA:53612]
  D-ribitol 5-phosphate + CTP + H(+) = CDP-L-ribitol + diphosphate [RHEA:12456]
  D-ribose 5-phosphate + CTP + H(+) = CDP-D-ribose + diphosphate [RHEA:53872]
Member. Genes: POMGNT1 (A0A6J2LP23)
  3-O-(alpha-D-mannosyl)-L-threonyl-[protein] + UDP-N-acetyl-alpha-D-glucosamine = 3-O-(N-acetyl-beta-D-glucosaminyl-(1->2)-alpha-D-mannosyl)-L-threonyl-[protein] + UDP + H(+) [RHEA:54128]
Member. Genes: FUT7 (A0A7E6DH93)
  an N-acetyl-alpha-neuraminyl-(2->3)-beta-D-galactosyl-(1->4)-N-acetyl-beta-D-glucosaminyl derivative + GDP-beta-L-fucose = an alpha-Neu5Ac-(2->3)-beta-D-Gal-(1->4)-[alpha-L-Fuc-(1->3)]-beta-D-GlcNAc derivative + GDP + H(+) [RHEA:56076]
Member: 4-galactosyl-N-acetylglucosaminide 3-alpha-L-fucosyltransferase (EC 2.4.1.152). Genes: LOC114503625 (A0A7E6EGE2)
  an N-acetyl-alpha-neuraminyl-(2->3)-beta-D-galactosyl-(1->4)-N-acetyl-beta-D-glucosaminyl derivative + GDP-beta-L-fucose = an alpha-Neu5Ac-(2->3)-beta-D-Gal-(1->4)-[alpha-L-Fuc-(1->3)]-beta-D-GlcNAc derivative + GDP + H(+) [RHEA:56076]
  a beta-D-galactosyl-(1->4)-N-acetyl-beta-D-glucosaminyl derivative + GDP-beta-L-fucose = a beta-D-galactosyl-(1->4)-[alpha-L-fucosyl-(1->3)]-N-acetyl-beta-D-glucosaminyl derivative + GDP + H(+) [RHEA:14257]
Member: 4-galactosyl-N-acetylglucosaminide 3-alpha-L-fucosyltransferase (EC 2.4.1.152). Genes: FUT9 (A0A6J2LDJ5)
  an N-acetyl-alpha-neuraminyl-(2->3)-beta-D-galactosyl-(1->4)-N-acetyl-beta-D-glucosaminyl derivative + GDP-beta-L-fucose = an alpha-Neu5Ac-(2->3)-beta-D-Gal-(1->4)-[alpha-L-Fuc-(1->3)]-beta-D-GlcNAc derivative + GDP + H(+) [RHEA:56076]
  a beta-D-galactosyl-(1->4)-N-acetyl-beta-D-glucosaminyl derivative + GDP-beta-L-fucose = a beta-D-galactosyl-(1->4)-[alpha-L-fucosyl-(1->3)]-N-acetyl-beta-D-glucosaminyl derivative + GDP + H(+) [RHEA:14257]
  an alpha-Neu5Ac-(2->3)-beta-D-Gal-(1->4)-beta-D-GlcNAc-(1->3)-beta-D-Gal-(1->4)-beta-D-GlcNAc derivative + GDP-beta-L-fucose = an alpha-Neu5Ac-(2->3)-beta-D-Gal-(1->4)-beta-D-GlcNAc-(1->3)-beta-D-Gal-(1->4)-[alpha-L-Fuc-(1->3)]-beta-D-GlcNAc derivative + GDP + H(+) [RHEA:68044]
  a neolactoside nLc4Cer + GDP-beta-L-fucose = a neolactoside III(3)-alpha-Fuc-nLc4Cer + GDP + H(+) [RHEA:48376]
  beta-D-Gal-(1->4)-beta-D-GlcNAc-(1->3)-beta-D-Gal-(1->4)-D-Glc + GDP-beta-L-fucose = beta-D-Gal-(1->4)-[alpha-L-Fuc-(1->3)]-beta-D-GlcNAc-(1->3)-beta-D-Gal-(1->4)-D-Glc + GDP + H(+) [RHEA:77187]
  an alpha-L-Fuc-(1->2)-beta-D-Gal-(1->4)-beta-D-GlcNAc derivative + GDP-beta-L-fucose = an alpha-L-Fuc-(1->2)-beta-D-Gal-(1->4)-[alpha-L-Fuc-(1->3)]-beta-D-GlcNAc derivative + GDP + H(+) [RHEA:77191]
  alpha-N-glycoloylneuraminosyl-(2->3)-beta-D-galactosyl-(1->4)-N-acetyl-beta-D-glucosaminyl-(1->3)-beta-D-galactosyl-(1->4)-N-acetyl-beta-D-glucosaminyl-(1->3)-beta-D-galactosyl-(1->4)-beta-D-glucosyl-(1<->1')-ceramide + GDP-beta-L-fucose = alpha-N-glycoloylneuraminosyl-(2->3)-beta-D-galactosyl-(1->4)-N-acetyl-beta-D-glucosaminyl-(1->3)-beta-D-galactosyl-(1->4)-[alpha-L-fucosyl-(1->3)]-N-acetyl-beta-D-glucosaminyl-(1->3)-beta-D-galactosyl-(1->4)-beta-D-glucosyl-(1<->1')-ceramide + GDP + H(+) [RHEA:48388]
  alpha-D-galactosyl-(1->3)-beta-D-galactosyl-(1->4)-N-acetyl-beta-D-glucosaminyl-(1->3)-beta-D-galactosyl-(1->4)-beta-D-glucosyl-(1<->1')-ceramide + GDP-beta-L-fucose = a neolactoside IV(3)-alpha-Gal,III(3)-alpha-Fuc-nLc4Cer + GDP + H(+) [RHEA:48380]
Member: 4-galactosyl-N-acetylglucosaminide 3-alpha-L-fucosyltransferase (EC 2.4.1.152). Genes: FUT4 (A0A7E6DZR4)
  an N-acetyl-alpha-neuraminyl-(2->3)-beta-D-galactosyl-(1->4)-N-acetyl-beta-D-glucosaminyl derivative + GDP-beta-L-fucose = an alpha-Neu5Ac-(2->3)-beta-D-Gal-(1->4)-[alpha-L-Fuc-(1->3)]-beta-D-GlcNAc derivative + GDP + H(+) [RHEA:56076]
  a beta-D-galactosyl-(1->4)-N-acetyl-beta-D-glucosaminyl derivative + GDP-beta-L-fucose = a beta-D-galactosyl-(1->4)-[alpha-L-fucosyl-(1->3)]-N-acetyl-beta-D-glucosaminyl derivative + GDP + H(+) [RHEA:14257]
  an alpha-Neu5Ac-(2->3)-beta-D-Gal-(1->4)-beta-D-GlcNAc-(1->3)-beta-D-Gal-(1->4)-beta-D-GlcNAc derivative + GDP-beta-L-fucose = an alpha-Neu5Ac-(2->3)-beta-D-Gal-(1->4)-beta-D-GlcNAc-(1->3)-beta-D-Gal-(1->4)-[alpha-L-Fuc-(1->3)]-beta-D-GlcNAc derivative + GDP + H(+) [RHEA:68044]
  an alpha-Neu5Ac-(2->3)-beta-D-Gal-(1->4)-beta-D-GlcNAc6S derivative + GDP-beta-L-fucose = an alpha-Neu5Ac-(2->3)-beta-D-Gal-(1->4)-[alpha-L-Fuc-(1->3)]-beta-D-GlcNAc6S derivative + GDP + H(+) [RHEA:62004]
Member: EGF-domain serine glucosyltransferase (EC 2.4.1.376); EGF-domain serine xylosyltransferase (EC 2.4.2.63). Genes: POGLUT3 (A0A6J2M410)
  L-seryl-[EGF-like domain protein] + UDP-alpha-D-glucose = 3-O-(beta-D-glucosyl)-L-seryl-[EGF-like domain protein] + UDP + H(+) [RHEA:58116]
  L-seryl-[EGF-like domain protein] + UDP-alpha-D-xylose = 3-O-(beta-D-xylosyl)-L-seryl-[EGF-like domain protein] + UDP + H(+) [RHEA:62016]
Member. Genes: UGGT1 (A0A6J2LKA3), UGGT2 (A0A6J2MSE2)
  N(4)-(alpha-D-Man-(1->2)-alpha-D-Man-(1->2)-alpha-D-Man-(1->3)-[alpha-D-Man-(1->2)-alpha-D-Man-(1->3)-[alpha-D-Man-(1->2)-alpha-D-Man-(1->6)]-alpha-D-Man-(1->6)]-beta-D-Man-(1->4)-beta-D-GlcNAc-(1->4)-beta-D-GlcNAc)-L-asparaginyl-[protein] (N-glucan mannose isomer 9A1,2,3B1,2,3) + UDP-alpha-D-glucose = N(4)-(alpha-D-Glc-(1->3)-alpha-D-Man-(1->2)-alpha-D-Man-(1->2)-alpha-D-Man-(1->3)-[alpha-D-Man-(1->2)-alpha-D-Man-(1->3)-[alpha-D-Man-(1->2)-alpha-D-Man-(1->6)]-alpha-D-Man-(1->6)]-beta-D-Man-(1->4)-beta-D-GlcNAc-(1->4)-beta-D-GlcNAc)-L-asparaginyl-[protein] + UDP + H(+) [RHEA:61304]
Member: EGF-domain serine xylosyltransferase (EC 2.4.2.63); EGF-domain serine glucosyltransferase (EC 2.4.1.376). Genes: POGLUT2 (A0A6J2MWM8)
  L-seryl-[EGF-like domain protein] + UDP-alpha-D-xylose = 3-O-(beta-D-xylosyl)-L-seryl-[EGF-like domain protein] + UDP + H(+) [RHEA:62016]
  L-seryl-[EGF-like domain protein] + UDP-alpha-D-glucose = 3-O-(beta-D-glucosyl)-L-seryl-[EGF-like domain protein] + UDP + H(+) [RHEA:58116]
Member: peptide-O-fucosyltransferase (EC 2.4.1.221). Genes: FUT11 (A0A6J2LNS6), FUT10 (A0A6J2MS47)
  L-seryl-[protein] + GDP-beta-L-fucose = 3-O-(alpha-L-fucosyl)-L-seryl-[protein] + GDP + H(+) [RHEA:63644]
  L-threonyl-[protein] + GDP-beta-L-fucose = 3-O-(alpha-L-fucosyl)-L-threonyl-[protein] + GDP + H(+) [RHEA:70491]
Member: peptide-O-fucosyltransferase (EC 2.4.1.221). Genes: POFUT1 (A0A6J2MMJ3), FUT11 (A0A7E6DUW5)
  L-threonyl-[protein] + GDP-beta-L-fucose = 3-O-(alpha-L-fucosyl)-L-threonyl-[protein] + GDP + H(+) [RHEA:70491]
  L-seryl-[protein] + GDP-beta-L-fucose = 3-O-(alpha-L-fucosyl)-L-seryl-[protein] + GDP + H(+) [RHEA:63644]
Other members. Genes: DPM3 (A0A6J2KUB4), POGLUT1 (A0A6J2L4Z0), DAD1 (A0A6J2L666), OSTC (A0A6J2L818), GALNT5 (A0A6J2LE03), GALNT13 (A0A6J2LHF6), DDOST (A0A6J2LPV9), ALG9 (A0A6J2LV72), GALNT18 (A0A6J2M267), ALG8 (A0A6J2M2T3), DPM2 (A0A6J2MCQ9), MAGT1 (A0A6J2MEZ6), OGT (A0A6J2MFI1), RPN2 (A0A6J2MJP8), GALNT1 (A0A6J2MKU7), RPN1 (A0A6J2MPY1), TUSC3 (A0A6J2MRQ7), TMTC4 (A0A6J2MRU8), TMTC1 (A0A6J2N9J9), GALNT8 (A0A6J2NB08), TMTC2 (A0A6J2NCY3), TMTC3 (A0A6J2ND45), LOC118496903 (A0A7E6CIG2), B4GALT7 (A0A7E6CRR5), POGLUT3 (A0A7E6DZM5), GALNT15 (A0A7E6E553)

Pathway: protein glycosylation (protein modification) in Phyllostomus discolor.
